UDP-N-acetyl-alpha-D-glucosamine biosynthesis in Erpetoichthys calabaricus

Class: Nucleotide-sugar biosynthesis. Proteins placed by automatic annotation (unreviewed entries).

Sub-pathway: N-acetyl-alpha-D-glucosamine 1-phosphate from alpha-D-glucosamine 6-phosphate (route I)
Step 1 of 2: glucosamine-phosphate N-acetyltransferase (EC 2.3.1.4). Genes: GNPNAT1 (A0A8C4SPY7)
  D-glucosamine 6-phosphate + acetyl-CoA = N-acetyl-D-glucosamine 6-phosphate + CoA + H(+) [RHEA:10292]
Step 2 of 2: phosphoacetylglucosamine mutase (EC 5.4.2.3). Genes: PGM3 (A0A8C4RXN2)
  N-acetyl-alpha-D-glucosamine 1-phosphate = N-acetyl-D-glucosamine 6-phosphate [RHEA:23804]

Sub-pathway: alpha-D-glucosamine 6-phosphate from D-fructose 6-phosphate
Step 1 of 1: glutamine--fructose-6-phosphate transaminase (isomerizing) (EC 2.6.1.16). Genes: GFPT2 (A0A8C4T6A6)
  D-fructose 6-phosphate + L-glutamine = D-glucosamine 6-phosphate + L-glutamate [RHEA:13237]
